Organism: Metarhizium hybridum. Proteins placed by automatic annotation (unreviewed entries).

Member: diacylglycerol O-acyltransferase (EC 2.3.1.20). Genes: MAN_08045 (A0A0B4G306)
  an acyl-CoA + a 1,2-diacyl-sn-glycerol = a triacyl-sn-glycerol + CoA [RHEA:10868]

Pathway: triacylglycerol biosynthesis (glycerolipid metabolism) in Metarhizium hybridum.
